Pathway: Vitamin B6 metabolism - Sphingobacterium oryzagri
KEGG pathway sop00750
Organism: Sphingobacterium oryzagri (Prokaryotes > Bacteria > Bacteroidota > Sphingobacterium)
Projected from a reference pathway through KEGG orthologs, so not all of it need apply to this organism.
Only part of this genome's gene assignments is listed here.
Class: Metabolism > Metabolism of cofactors and vitamins

## Reactions
2-Oxo-3-hydroxy-4-phosphobutanoate <=> O-Phospho-4-hydroxy-L-threonine. O-Phospho-4-hydroxy-L-threonine + 2-Oxoglutarate <=> 2-Oxo-3-hydroxy-4-phosphobutanoate + L-Glutamate (R05085, EC 2.6.1.52). Catalysed by phosphoserine aminotransferase: serC (PQ465_09515).
Pyridoxine phosphate => Pyridoxal phosphate. Pyridoxine phosphate + Oxygen <=> Hydrogen peroxide + Pyridoxal phosphate (R00278, EC 1.4.3.5). Catalysed by pyridoxamine 5'-phosphate oxidase: pdxH (PQ465_07355).
O-Phospho-4-hydroxy-L-threonine => 4-Hydroxy-L-threonine. O-Phospho-4-hydroxy-L-threonine + H2O <=> 4-Hydroxy-L-threonine + Orthophosphate (R05086, EC 4.2.3.1). Catalysed by threonine synthase: thrC (PQ465_04115).
Pyridoxine <=> Pyridoxal. Pyridoxine + Oxygen <=> Pyridoxal + Hydrogen peroxide (R01711, EC 1.4.3.5). Catalysed by pyridoxamine 5'-phosphate oxidase: pdxH.
Pyridoxamine phosphate => Pyridoxal phosphate. Pyridoxamine phosphate + H2O + Oxygen <=> Pyridoxal phosphate + Ammonia + Hydrogen peroxide (R00277, EC 1.4.3.5). Catalysed by pyridoxamine 5'-phosphate oxidase: pdxH.
Pyridoxamine <=> Pyridoxal. Pyridoxamine + H2O + Oxygen <=> Pyridoxal + Ammonia + Hydrogen peroxide (R01710, EC 1.4.3.5). Catalysed by pyridoxamine 5'-phosphate oxidase: pdxH.
